Organism: Sequoiadendron giganteum
Source: MapMan bin assignment (PLAZA 5.0)

Genes assigned to this bin (5):
SEGI_00500, SEGI_23222, SEGI_24634, SEGI_24901, SEGI_33255

MapMan bin: Protein biosynthesis > translation elongation > eEF1 aminoacyl-tRNA binding factor activity > eEF1B eEF1A-GDP-recycling complex > component eEF1B-beta/-delta
Identifier: 17.5.1.2.1
Parent bin: Protein biosynthesis > translation elongation > eEF1 aminoacyl-tRNA binding factor activity > eEF1B eEF1A-GDP-recycling complex
